Membrane Lipid Metabolism in Micromonospora nigra DSM 43818
Subsystem of EMBL GEMs Micromonospora nigra DSM 43818, a genome-scale metabolic model of Micromonospora nigra DSM 43818. It holds 52 reactions and 29 genes.
The model file names no subsystems; reactions are grouped by the subsystem or pathway that their identifiers have in BiGG, VMH, KEGG or MetaCyc, so a group may be only a fragment of its pathway.

reaction | equation | compartment | EC | gene rule | PMID
ACOAD1f: Acyl-CoA dehydrogenase (butanoyl-CoA) | Butanoyl-CoA + FAD <-> Crotonoyl-CoA + FADH2 | cytosol | 1.3.99.3 | WP_091074969.1 or WP_091074997.1 or WP_091074998.1 or WP_091081512.1 or WP_091083703.1 or WP_091088317.1 | -
ECOAH1: 3-hydroxyacyl-CoA dehydratase (3-hydroxybutanoyl-CoA) | (S)-3-Hydroxybutanoyl-CoA <-> Crotonoyl-CoA + H2O | cytosol | 4.2.1.55 | WP_091080017.1 or WP_091084617.1 or WP_091085690.1 | -
ACOAD2f: Acyl-CoA dehydrogenase (hexanoyl-CoA) | FAD + Hexanoyl-CoA (n-C6:0CoA) <-> FADH2 + Trans-Hex-2-enoyl-CoA | cytosol | 1.3.99.3 | WP_091074969.1 or WP_091074997.1 or WP_091074998.1 or WP_091081512.1 or WP_091083703.1 or WP_091088317.1 | -
ECOAH2: 3-hydroxyacyl-CoA dehydratase (3-hydroxyhexanoyl-CoA) | (S)-3-Hydroxyhexanoyl-CoA <-> H2O + Trans-Hex-2-enoyl-CoA | cytosol | 4.2.1.74 | WP_091080017.1 or WP_091081706.1 or WP_091084617.1 or WP_091085690.1 | -
ACOAD3f: Acyl-CoA dehydrogenase (octanoyl-CoA) | FAD + Octanoyl-CoA (n-C8:0CoA) <-> FADH2 + Trans-Oct-2-enoyl-CoA | cytosol | 1.3.99.3 | WP_091074997.1 or WP_091074998.1 or WP_091081512.1 or WP_091083703.1 or WP_091088317.1 | -
ECOAH3: 3-hydroxyacyl-CoA dehydratase (3-hydroxyoctanoyl-CoA) | (S)-3-Hydroxyoctanoyl-CoA <-> H2O + Trans-Oct-2-enoyl-CoA | cytosol | 4.2.1.74 | WP_091080017.1 or WP_091081706.1 or WP_091084617.1 or WP_091085690.1 | -
ACOAD5f: Acyl-CoA dehydrogenase (dodecanoyl-CoA) | Dodecanoyl-CoA (n-C12:0CoA) + FAD -> Trans-Dodec-2-enoyl-CoA + FADH2 | cytosol | 1.3.99.3 | WP_091074997.1 or WP_091074998.1 or WP_091081512.1 or WP_091083703.1 or WP_091088317.1 | -
ECOAH5: 3-hydroxyacyl-CoA dehydratase (3-hydroxydodecanoyl-CoA) | (S)-3-Hydroxydodecanoyl-CoA <-> Trans-Dodec-2-enoyl-CoA + H2O | cytosol | 4.2.1.74 | WP_091080017.1 or WP_091084617.1 or WP_091085690.1 | -
ACOAD6f: Acyl-CoA dehydrogenase (tetradecanoyl-CoA) | FAD + Tetradecanoyl-CoA (n-C14:0CoA) <-> FADH2 + Trans-Tetradec-2-enoyl-CoA | cytosol | 1.3.99.3 | WP_091074997.1 or WP_091074998.1 or WP_091081512.1 or WP_091083703.1 or WP_091088317.1 | -
CTECOAI6: 3-cis-2-trans-enoyl-CoA isomerase | Tetradecenoyl-CoA (n-C14:1CoA) <-> Trans-Tetradec-2-enoyl-CoA | cytosol | 5.3.3.8 | WP_091080017.1 or WP_091084617.1 or WP_091085690.1 | -
ECOAH6: 3-hydroxyacyl-CoA dehydratase (3-hydroxytetradecanoyl-CoA) | (S)-3-Hydroxytetradecanoyl-CoA <-> H2O + Trans-Tetradec-2-enoyl-CoA | cytosol | 4.2.1.74 | WP_091080017.1 or WP_091081706.1 or WP_091084617.1 or WP_091085690.1 | -
ACOAD8f: Acyl-CoA dehydrogenase (octadecanoyl-CoA) | FAD + Stearoyl-CoA (n-C18:0CoA) <-> FADH2 + Trans-Octadec-2-enoyl-CoA | cytosol | - | WP_091074997.1 or WP_091074998.1 or WP_091081512.1 or WP_091083703.1 or WP_091088317.1 | -
CTECOAI8: 3-cis-2-trans-enoyl-CoA isomerase | Octadecenoyl-CoA (n-C18:1CoA) <-> Trans-Octadec-2-enoyl-CoA | cytosol | 5.3.3.8 | WP_091080017.1 or WP_091084617.1 or WP_091085690.1 | -
ECOAH8: 3-hydroxyacyl-CoA dehydratase (3-hydroxyoctadecanoyl-CoA) | (S)-3-Hydroxyoctadecanoyl-CoA <-> H2O + Trans-Octadec-2-enoyl-CoA | cytosol | 4.2.1.134 | WP_091080017.1 or WP_091084617.1 or WP_091085690.1 | -
CTECOAI7: 3-cis-2-trans-enoyl-CoA isomerase | Hexadecenoyl-CoA (n-C16:1CoA) <-> Trans-Hexadec-2-enoyl-CoA | cytosol | 5.3.3.8 | WP_091080017.1 or WP_091084617.1 or WP_091085690.1 | -
ACOAD7f: Acyl-CoA dehydrogenase (hexadecanoyl-CoA) | FAD + Palmitoyl-CoA (n-C16:0CoA) <-> FADH2 + Trans-Hexadec-2-enoyl-CoA | cytosol | 1.3.99.3 | WP_091074997.1 or WP_091074998.1 or WP_091081512.1 or WP_091083703.1 or WP_091088317.1 | -
ECOAH7: 3-hydroxyacyl-CoA dehydratase (3-hydroxyhexadecanoyl-CoA) | (S)-3-Hydroxyhexadecanoyl-CoA <-> H2O + Trans-Hexadec-2-enoyl-CoA | cytosol | 4.2.1.74 | WP_091080017.1 or WP_091081706.1 or WP_091084617.1 or WP_091085690.1 | -
ACACT1r: Acetyl-CoA C-acetyltransferase | 2 Acetyl-CoA <-> Acetoacetyl-CoA + CoA | cytosol | 2.3.1.9 | WP_091074985.1 or WP_091078389.1 or WP_091080988.1 or WP_091081657.1 or WP_091083616.1 or WP_091085208.1 | -
HACD1: 3-hydroxyacyl-CoA dehydrogenase (acetoacetyl-CoA) | Acetoacetyl-CoA + H+ + NADH <-> (S)-3-Hydroxybutanoyl-CoA + NAD+ | cytosol | 1.1.1.35 | WP_091078415.1 or WP_091078454.1 or WP_091085690.1 | -
HACD1i: 3-hydroxyacyl-CoA dehydrogenase (acetoacetyl-CoA) | (S)-3-Hydroxybutanoyl-CoA + NAD+ -> Acetoacetyl-CoA + H+ + NADH | cytosol | 1.1.1.35 | WP_091085690.1 | -
KAT1: 3-ketoacyl-CoA thiolase | Acetoacetyl-CoA + CoA -> 2 Acetyl-CoA | cytosol | 2.3.1.9 | WP_091074985.1 or WP_091080988.1 or WP_091081657.1 | -
ACACT2r: Acetyl-CoA C-acyltransferase (butanoyl-CoA) (r) | Acetyl-CoA + Butanoyl-CoA <-> 3-Oxohexanoyl-CoA + CoA | cytosol | 2.3.1.9 | WP_091074985.1 or WP_091080988.1 or WP_091081657.1 | -
HACD2: 3-hydroxyacyl-CoA dehydrogenase (3-oxohexanoyl-CoA) | 3-Oxohexanoyl-CoA + H+ + NADH <-> (S)-3-Hydroxyhexanoyl-CoA + NAD+ | cytosol | 1.1.1.35 | WP_091078415.1 or WP_091078454.1 or WP_091085690.1 | -
HACD2i: 3-hydroxyacyl-CoA dehydrogenase (3-oxohexanoyl-CoA) | (S)-3-Hydroxyhexanoyl-CoA + NAD+ -> 3-Oxohexanoyl-CoA + H+ + NADH | cytosol | 1.1.1.35 | WP_091085690.1 | -
ACACT3r: Acetyl-CoA C-acyltransferase (hexanoyl-CoA) (r) | Acetyl-CoA + Hexanoyl-CoA (n-C6:0CoA) <-> 3-Oxooctanoyl-CoA + CoA | cytosol | 2.3.1.9 | WP_091074985.1 or WP_091080988.1 or WP_091081657.1 | -
HACD3: 3-hydroxyacyl-CoA dehydrogenase (3-oxooctanoyl-CoA) | 3-Oxooctanoyl-CoA + H+ + NADH <-> (S)-3-Hydroxyoctanoyl-CoA + NAD+ | cytosol | 1.1.1.35 | WP_091078415.1 or WP_091078454.1 or WP_091085690.1 | -
HACD3i: 3-hydroxyacyl-CoA dehydrogenase (3-oxooctanoyl-CoA) | (S)-3-Hydroxyoctanoyl-CoA + NAD+ -> 3-Oxooctanoyl-CoA + H+ + NADH | cytosol | 1.1.1.35 | WP_091085690.1 | -
ACACT4r: Acetyl-CoA C-acyltransferase (octanoyl-CoA) (r) | Acetyl-CoA + Octanoyl-CoA (n-C8:0CoA) <-> 3-Oxodecanoyl-CoA + CoA | cytosol | 2.3.1.9 | WP_091074985.1 or WP_091080988.1 or WP_091081657.1 | -
HACD4: 3-hydroxyacyl-CoA dehydrogenase (3-oxodecanoyl-CoA) | 3-Oxodecanoyl-CoA + H+ + NADH <-> (S)-3-Hydroxydecanoyl-CoA + NAD+ | cytosol | 1.1.1.35 | WP_091078415.1 or WP_091078454.1 or WP_091085690.1 | -
ECOAH4: 3-hydroxyacyl-CoA dehydratase (3-hydroxydecanoyl-CoA) | (S)-3-Hydroxydecanoyl-CoA <-> Trans-Dec-2-enoyl-CoA + H2O | cytosol | 4.2.1.74 | WP_091080017.1 or WP_091081706.1 or WP_091084617.1 or WP_091085690.1 | -
ACOAD4f: Acyl-CoA dehydrogenase (decanoyl-CoA) | Decanoyl-CoA (n-C10:0CoA) + FAD <-> Trans-Dec-2-enoyl-CoA + FADH2 | cytosol | 1.3.99.3 | WP_091074997.1 or WP_091074998.1 or WP_091081512.1 or WP_091083703.1 or WP_091088317.1 | -
HACD4i: 3-hydroxyacyl-CoA dehydrogenase (3-oxodecanoyl-CoA) | (S)-3-Hydroxydecanoyl-CoA + NAD+ -> 3-Oxodecanoyl-CoA + H+ + NADH | cytosol | 1.1.1.35 | WP_091085690.1 | -
ACACT6r: Acetyl-CoA C-acyltransferase (dodecanoyl-CoA) (r) | Acetyl-CoA + Dodecanoyl-CoA (n-C12:0CoA) <-> 3-Oxotetradecanoyl-CoA + CoA | cytosol | 2.3.1.9 | WP_091074985.1 or WP_091080988.1 or WP_091081657.1 | -
HACD6: 3-hydroxyacyl-CoA dehydrogenase (3-oxotetradecanoyl-CoA) | 3-Oxotetradecanoyl-CoA + H+ + NADH <-> (S)-3-Hydroxytetradecanoyl-CoA + NAD+ | cytosol | 1.1.1.35 | WP_091078415.1 or WP_091078454.1 or WP_091085690.1 | -
HACD6i: 3-hydroxyacyl-CoA dehydrogenase (3-oxotetradecanoyl-CoA) | (S)-3-Hydroxytetradecanoyl-CoA + NAD+ -> 3-Oxotetradecanoyl-CoA + H+ + NADH | cytosol | 1.1.1.35 | WP_091085690.1 | -
ACACT7r: Acetyl-CoA C-acyltransferase (tetradecanoyl-CoA) (r) | Acetyl-CoA + Tetradecanoyl-CoA (n-C14:0CoA) <-> 3-Oxohexadecanoyl-CoA + CoA | cytosol | 2.3.1.9 | WP_091074985.1 or WP_091080988.1 or WP_091081657.1 | -
HACD7: 3-hydroxyacyl-CoA dehydrogenase (3-oxohexadecanoyl-CoA) | 3-Oxohexadecanoyl-CoA + H+ + NADH <-> (S)-3-Hydroxyhexadecanoyl-CoA + NAD+ | cytosol | 1.1.1.35 | WP_091078415.1 or WP_091078454.1 or WP_091085690.1 | -
HACD7i: 3-hydroxyacyl-CoA dehydrogenase (3-oxohexadecanoyl-CoA) | (S)-3-Hydroxyhexadecanoyl-CoA + NAD+ -> 3-Oxohexadecanoyl-CoA + H+ + NADH | cytosol | 1.1.1.35 | WP_091085690.1 | -
ACACT8r: Acetyl-CoA acyltransferase (hexadecanoyl-CoA), (r) | 3-Oxooctadecanoyl-CoA + CoA <-> Acetyl-CoA + Palmitoyl-CoA (n-C16:0CoA) | cytosol | - | WP_091074985.1 or WP_091080988.1 or WP_091081657.1 | -
ACCOAC: Acetyl-CoA carboxylase | Acetyl-CoA + ATP + Bicarbonate -> ADP + H+ + Malonyl-CoA + Phosphate | cytosol | 6.4.1.2 | - | -
MCOATA: Malonyl-CoA-ACP transacylase | Acyl carrier protein + Malonyl-CoA <-> CoA + Malonyl-[acyl-carrier protein] | cytosol | 2.3.1.86 | WP_091077312.1 | -
C120SN: Fatty acid biosynthesis (n-C12:0) | Acetoacetyl-ACP + 14 H+ + 4 Malonyl-[acyl-carrier protein] + 10 NADPH -> 4 Acyl carrier protein + 4 CO2 + Dodecanoyl-ACP (n-C12:0ACP) + 5 H2O + 10 NADP+ | cytosol | - | - | -
ACOATA: Acetyl-CoA ACP transacylase | Acyl carrier protein + Acetyl-CoA <-> Acetyl-ACP + CoA | cytosol | 2.3.1.86 | WP_091088247.1 or WP_091088500.1 or (WP_007072348.1 and WP_091075778.1) or (WP_091088247.1 and WP_091088250.1) | -
KAS14: Beta-ketoacyl-ACP synthase | Acetyl-ACP + H+ + Malonyl-[acyl-carrier protein] -> Acyl carrier protein + Acetoacetyl-ACP + CO2 | cytosol | 2.3.1.86 | WP_091075774.1 or WP_091088247.1 or WP_091088500.1 or (WP_091088247.1 and WP_091090935.1) | -
KAS16: 3-hydroxy-myristoyl-ACP synthesis | Dodecanoyl-ACP (n-C12:0ACP) + 2 H+ + Malonyl-[acyl-carrier protein] + NADPH -> (R)-3-Hydroxytetradecanoyl-[acyl-carrier protein] + Acyl carrier protein + CO2 + NADP+ | cytosol | - | (WP_091074967.1 and WP_091088500.1) or (WP_091074967.1 and WP_091088247.1 and WP_091090935.1) or (WP_091088247.1 and WP_091088691.1 and WP_091090935.1) | -
KAS15: Beta-ketoacyl-ACP synthase (2) | Acetyl-CoA + H+ + Malonyl-[acyl-carrier protein] -> Acetoacetyl-ACP + CO2 + CoA | cytosol | 2.3.1.180 | WP_091075778.1 or WP_091080120.1 or WP_091088247.1 or WP_091088500.1 or (WP_091088247.1 and WP_091090935.1) | -
MACPD: Malonyl-ACP decarboxylase | H+ + Malonyl-[acyl-carrier protein] -> Acetyl-ACP + CO2 | cytosol | 4.1.1.87 | WP_091088247.1 or WP_091088500.1 or WP_091090935.1 | -
ACACT5r: Acetyl-CoA C-acyltransferase (decanoyl-CoA) (r) | 3-Oxododecanoyl-CoA + CoA -> Acetyl-CoA + Decanoyl-CoA (n-C10:0CoA) | cytosol | 2.3.1.9 | WP_091074985.1 or WP_091080988.1 or WP_091081657.1 | -
HACD5: 3-hydroxyacyl-CoA dehydrogenase (3-oxododecanoyl-CoA) | 3-Oxododecanoyl-CoA + H+ + NADH <-> (S)-3-Hydroxydodecanoyl-CoA + NAD+ | cytosol | 1.1.1.35 | WP_091078415.1 or WP_091078454.1 or WP_091085690.1 | -
HACD5i: 3-hydroxyacyl-CoA dehydrogenase (3-oxododecanoyl-CoA) | (S)-3-Hydroxydodecanoyl-CoA + NAD+ -> 3-Oxododecanoyl-CoA + H+ + NADH | cytosol | 1.1.1.35 | WP_091085690.1 | -
HACD8: 3-hydroxyacyl-CoA dehydrogenase (3-oxooctadecanoyl-CoA), peroxisomal | 3-Oxooctadecanoyl-CoA + H+ + NADH <-> (S)-3-Hydroxyoctadecanoyl-CoA + NAD+ | cytosol | 1.1.1.35 | WP_091078415.1 or WP_091078454.1 or WP_091085690.1 | -
HACD8i: 3-hydroxyacyl-CoA dehydrogenase (3-oxooctadecanoyl-CoA) | (S)-3-Hydroxyoctadecanoyl-CoA + NAD+ -> 3-Oxooctadecanoyl-CoA + H+ + NADH | cytosol | 1.1.1.35 | WP_091085690.1 | -